Organism: Paxillus rubicundulus Ve08.2h10. Proteins placed by automatic annotation (unreviewed entries).

Other members. Genes: PAXRUDRAFT_15313 (A0A0D0DIC0), PAXRUDRAFT_9582 (A0A0D0DJ32), PAXRUDRAFT_822909 (A0A0D0DL33), PAXRUDRAFT_129294 (A0A0D0DNU1), PAXRUDRAFT_828085 (A0A0D0DWR3), PAXRUDRAFT_150182 (A0A0D0DXL4), PAXRUDRAFT_825733 (A0A0D0E088), PAXRUDRAFT_34170 (A0A0D0E0E8), PAXRUDRAFT_220729 (A0A0D0E196), PAXRUDRAFT_133223 (A0A0D0E3R4), PAXRUDRAFT_826340 (A0A0D0E4G7), PAXRUDRAFT_141128 (A0A0D0E8U3), PAXRUDRAFT_131916 (A0A0D0E9L3), PAXRUDRAFT_29893 (A0A0D0ED13)

Pathway: glycosylphosphatidylinositol-anchor biosynthesis (glycolipid biosynthesis) in Paxillus rubicundulus Ve08.2h10.
